Organism: Rathayibacter oskolensis. Proteins placed by automatic annotation (unreviewed entries).

Sub-pathway: NH(3) and pyruvate from L-alanine
Step 1 of 1: alanine dehydrogenase (EC 1.4.1.1). Genes: SAMN06295885_1764 (A0A1X7NSC2)
  L-alanine + NAD(+) + H2O = pyruvate + NH4(+) + NADH + H(+) [RHEA:18405]

Pathway: L-alanine degradation via dehydrogenase pathway (amino-acid degradation) in Rathayibacter oskolensis.
